Reactions with no subsystem in Mobilicoccus pelagius NBRC 104925
Subsystem of EMBL GEMs Mobilicoccus pelagius NBRC 104925, a genome-scale metabolic model of Mobilicoccus pelagius NBRC 104925. It holds 18 reactions and 8 genes.

1. Alcohol dehydrogenase (propanol) (ALCD3), EC 1.1.1.202
   Nicotinamide adenine dinucleotide + 1-Propanol <-> H+ + Nicotinamide adenine dinucleotide - reduced + Propanal  (cytosol)
   Genes: WP_009480869.1

2. 4 carboxymuconolactone decarboxylase (CMLDC), EC 4.1.1.44
   4-Carboxymuconolactone -> CO2 + H+ + 5-Oxo-4,5-dihydrofuran-2-acetate  (cytosol)

3. 3 hydroxyacyl CoA dehydratase  3 hydroxydodecanoyl CoA (ECOAH5_2)
   (S)-3-Hydroxydodecanoyl-CoA <-> H2O + Trans Dodec 2 enoyl CoA  (cytosol)
   Genes: WP_009481030.1

4. Glutathione peroxidase (GTHPe_1)
   Oxidized glutathione + 2 H2O <-> 2 Reduced glutathione + Hydrogen peroxide  (extracellular space)
   Genes: WP_009482072.1

5. 3 hydroxyacyl CoA dehydrogenase  acetoacetyl CoA (HACD1_2)
   Acetoacetyl-CoA + H+ + Nicotinamide adenine dinucleotide - reduced <-> Nicotinamide adenine dinucleotide + S 3 Hydroxybutyryl CoA  (cytosol)
   Genes: WP_040632209.1

6. 3 hydroxyacyl CoA dehydratase  3 hydroxybutanoyl CoA (ECOAH1_2)
   S 3 Hydroxybutyryl CoA <-> Crotonoyl-CoA + H2O  (cytosol)
   Genes: WP_009481030.1

7. Acetohydroxy acid isomeroreductase (KARA1i), EC 1.1.1.86
   (S)-2-Acetolactate + H+ + Nicotinamide adenine dinucleotide phosphate - reduced -> (R)-2,3-Dihydroxy-3-methylbutanoate + Nicotinamide adenine dinucleotide phosphate  (cytosol)
   Genes: WP_009481190.1

8. 3-ketoacyl-CoA thiolase (KAT2), EC 2.3.1.9
   3-Oxohexanoyl-CoA + Coenzyme A -> Acetyl-CoA + Butanoyl-CoA  (cytosol)
   Genes: WP_040634504.1

9. Hydroxymethylglutaryl CoA synthase (ir) (HMGCOASi), EC 2.3.3.10
   Acetoacetyl-CoA + Acetyl-CoA + H2O -> Coenzyme A + H+ + Hydroxymethylglutaryl CoA  (cytosol)

10. 3-ketoacyl-CoA thiolase (KAT3), EC 2.3.1.9
   3-Oxooctanoyl-CoA + Coenzyme A -> Acetyl-CoA + Hexanoyl-CoA (n-C6:0CoA)  (cytosol)
   Genes: WP_040634504.1

11. 3-ketoacyl-CoA thiolase (KAT4), EC 2.3.1.9
   3-Oxodecanoyl-CoA + Coenzyme A -> Acetyl-CoA + Octanoyl-CoA (n-C8:0CoA)  (cytosol)
   Genes: WP_040634504.1

12. 3-ketoacyl-CoA thiolase (KAT5), EC 2.3.1.9
   3-Oxododecanoyl-CoA + Coenzyme A -> Acetyl-CoA + Decanoyl-CoA (n-C10:0CoA)  (cytosol)
   Genes: WP_040634504.1

13. 3-ketoacyl-CoA thiolase (KAT6), EC 2.3.1.9
   3-Oxotetradecanoyl-CoA + Coenzyme A -> Acetyl-CoA + Dodecanoyl-CoA (n-C12:0CoA)  (cytosol)
   Genes: WP_040634504.1

14. 3-ketoacyl-CoA thiolase (KAT7), EC 2.3.1.9
   3-Oxohexadecanoyl-CoA + Coenzyme A -> Acetyl-CoA + Tetradecanoyl-CoA (n-C14:0CoA)  (cytosol)
   Genes: WP_040634504.1

15. Phosphoglycerate mutase (PGM_1), EC 5.4.2.12
   3-Phospho-D-glycerate <-> D-Glycerate 2-phosphate  (cytosol)
   Genes: WP_009760638.1

16. PPGKr, EC 3.1.3.9
   D-Glucose 6-phosphate + H2O -> D-Glucose + Phosphate  (cytosol)
   Genes: WP_009481735.1

17. SCYSSL (SCYSSL_1)
   2 Reduced glutathione + S-Sulfo-L-cysteine <-> L-Cysteine + Oxidized glutathione + H+ + Sulfite  (cytosol)

18. Biomass reaction (Growth)
   0.000215957 10-Formyltetrahydrofolate + 0.497466 L-Alanine + 0.000215957 S-Adenosyl-L-methionine + 0.286451 L-Arginine + 0.233442 L-Asparagine + 0.233442 L-Aspartate + 52.4155 ATP + 0.00504062 Calcium + 0.00504062 Chloride + 0.000557809 Coenzyme A + 9.68419e-05 Co2+ + 0.129292 CTP + 0.000686609 Cu2+ + 0.0886878 L-Cysteine + 0.0253397 DATP + 0.0261638 DCTP + 0.0261638 DGTP + 0.0253397 DTTP + 0.000215957 Flavin adenine dinucleotide oxidized + 0.00650293 Fe2+ + 0.00756142 Fe3+ + 0.254849 L-Glutamine + 0.254849 L-Glutamate + 0.59329 Glycine + 0.208303 GTP + 47.0666 H2O + 0.0917461 L-Histidine + 0.281354 L-Isoleucine + 0.189029 Potassium + 0.436303 L-Leucine + 0.332324 L-Lysine + 0.148832 L-Methionine + 0.00840103 Magnesium + 0.000215957 5,10-Methylenetetrahydrofolate + 0.000669178 Mn2+ + 9.68419e-05 Menaquinol 8 + 0.00177318 Nicotinamide adenine dinucleotide + 0.000432883 Nicotinamide adenine dinucleotide phosphate + 0.179414 L-Phenylalanine + 0.214074 L-Proline + 0.000215957 Pyridoxal 5'-phosphate + 0.000215957 Riboflavin + 0.208977 L-Serine + 0.004201 Sulfate + 0.000215957 5,6,7,8-Tetrahydrofolate + 0.000215957 Thiamine diphosphate + 0.245675 L-Threonine + 0.0550478 L-Tryptophan + 0.133541 L-Tyrosine + 0.0968419 Undecaprenyl-diphospho-N-acetylmuramoyl-(N-acetylglucosamine)-L-ala-D-glu-meso-2,6-diaminopimeloyl-D-ala-D-ala + 0.139553 UTP + 0.409798 L-Valine + 0.000330231 Zinc -> 52.2462 ADP + 52.2462 H+ + 52.242 Phosphate + 0.749462 Diphosphate  (cytosol)